Pathway: Fatty acid degradation - Clostridium tagluense
KEGG pathway ctag00071
Organism: Clostridium tagluense (Prokaryotes > Bacteria > Clostridia > Clostridium)
The steps and any description are KEGG's general ones. This genome's genes are matched to them by orthology.
Class: Metabolism > Lipid metabolism

Reactions
* Hexanoyl-CoA => trans-Hex-2-enoyl-CoA. Hexanoyl-CoA + FAD <=> trans-Hex-2-enoyl-CoA + FADH2 (R04751, EC 1.3.8.1). Catalysed by butyryl-CoA dehydrogenase: LL095_01430.
* 3-Oxohexanoyl-CoA <=> Butanoyl-CoA + Acetyl-CoA. Acetyl-CoA + Butanoyl-CoA <=> CoA + 3-Oxohexanoyl-CoA (R01177, EC 2.3.1.9). Catalysed by acetyl-CoA C-acetyltransferase: LL095_02595.
* Butanoyl-CoA => Crotonoyl-CoA. Butanoyl-CoA + FAD <=> FADH2 + Crotonoyl-CoA (R01175, EC 1.3.8.1). Catalysed by butyryl-CoA dehydrogenase: LL095_01430.
* Acetoacetyl-CoA <=> Acetyl-CoA. 2 Acetyl-CoA <=> CoA + Acetoacetyl-CoA (R00238, EC 2.3.1.9). Catalysed by acetyl-CoA C-acetyltransferase: LL095_02595.
* Primary alcohol <=> Aldehyde. Primary alcohol + NAD+ <=> Aldehyde + NADH + H+ (R00623, EC 1.1.1.1). Catalysed by alcohol dehydrogenase: LL095_24235; acetaldehyde dehydrogenase / alcohol dehydrogenase: adhE (LL095_10525).
* Aldehyde <=> Fatty acid. Aldehyde + NAD+ + H2O <=> Fatty acid + NADH + H+ (R00631, EC 1.2.1.3). Catalysed by aldehyde dehydrogenase (NAD+): LL095_21465.
